Lipoprotein biosynthesis (N-acyl transfer) in Modicisalibacter ilicicola DSM 19980

Class: Protein modification. Proteins placed by automatic annotation (unreviewed entries).

Member: apolipoprotein N-acyltransferase (EC 2.3.1.269). Genes: lnt (SAMN02745148_01294, A0A1M4X2H6), lnt (SAMN02745148_03092, A0A1M5D005)
  N-terminal S-1,2-diacyl-sn-glyceryl-L-cysteinyl-[lipoprotein] + a glycerophospholipid = N-acyl-S-1,2-diacyl-sn-glyceryl-L-cysteinyl-[lipoprotein] + a 2-acyl-sn-glycero-3-phospholipid + H(+) [RHEA:48228]
